Organism: Mus musculus (translated from human by orthology)

Regulation collected from pathway and interaction resources:
- Plk1 (Serine/threonine-protein kinase PLK1) activates [this gene product] [HPRD, PhosphoSite, REACH, RLIMS-P, SIGNOR, Sparser, iPTMnet; PMID 20577264, 22852086, 23948487, 27330107, 28415805, 30862113]
- Tp53 (Cellular tumor antigen p53) activates [this gene product] [SPIKE, Wang; PMID 10974554, 12750368]
- Hif1a (Hypoxia-inducible factor 1-alpha) regulates transcription of [this gene product] [HTRIdb; PMID 19828020]
- Phosphorylation at Ser456 by Plk1 [HPRD, PhosphoSite]
- Phosphorylation at Ser460 by Mapk1 [PhosphoSite]
- Binding partners, no direction known: Tp53 [KEGG]

Target: Gtse1
Identifier: Q8R080
Protein name: G2 and S phase-expressed protein 1